EMBL GEMs Mycobacterium europaeum CSUR P1344: genome-scale metabolic model of Mycobacterium europaeum CSUR P1344
Built automatically with CarveMe from the RefSeq genome (Machado et al. 2018, PMID 30192979).

The model has 1361 reactions, 1015 metabolites and 876 genes. Metabolites by compartment: cytosol 825, extracellular space 102, periplasm 88.
The model file names no subsystems; reactions are grouped by the subsystem or pathway that their identifiers have in BiGG, VMH, KEGG or MetaCyc, so a group may be only a fragment of its pathway.

Subsystems (reactions, genes):
- Cofactor and Prosthetic Group Biosynthesis: 119, 99
- Cell Envelope Biosynthesis: 104, 51
- Exchange and demand reactions: 103, 0
- Glycerophospholipid metabolism: 84, 21
- Alternate Carbon Metabolism: 84, 91
- Nucleotide Salvage Pathway: 74, 59
- Transport: 63, 43
- Transport, Inner Membrane: 61, 13
- Membrane Lipid Metabolism: 49, 39
- Arginine and proline metabolism: 35, 30
- Transport, extracellular: 29, 15
- Glycolysis / Gluconeogenesis: 25, 34
- Oxidative Phosphorylation: 25, 58
- Inorganic Ion Transport and Metabolism: 23, 16
- Transport, Outer Membrane Porin: 20, 1
- Purine and Pyrimidine Biosynthesis: 20, 23
- Tyrosine, Tryptophan, and Phenylalanine Metabolism: 20, 20
- Reactions with no subsystem: 19, 14
- Aromatic Compounds Degradation, Toluene Pathway: 18, 10
- Valine, leucine, and isoleucine metabolism: 16, 15
- Methionine Metabolism: 16, 13
- Pyruvate metabolism: 15, 23
- Citric Acid Cycle: 14, 20
- Threonine and Lysine Metabolism: 14, 19
- Nitrogen metabolism: 12, 13
- Histidine metabolism: 11, 14
- Fatty Acid Metabolism: 11, 9
- Folate Metabolism: 11, 11
- Membrane Metabolism: 10, 1
- Pentose phosphate pathway: 10, 11
- Aromatic Compound degradation: 9, 9
- Aromatic Compounds Degradation, B Ketoadipate pathway: 8, 8
- Cysteine Metabolism: 8, 18
- Redox Metabolism: 8, 12
- Anaplerotic Reactions: 8, 8
- Vitamins and Cofactor Biosynthesis: 7, 4
- Alanine and Aspartate Metabolism: 7, 10
- Carbohydrates and related molecules: 7, 3
- Glycine and Serine Metabolism: 7, 9
- 4 hydroxyphenylacetate catabolism: 6, 5
- Lysine metabolism: 6, 3
- Fatty acid activation: 6, 9
- Lipids: 5, 4
- Sulfur metabolism: 5, 4
- Central Metabolism: 5, 9
- TCA cycle: 4, 5
- Methylglyoxal Metabolism: 4, 7
- Other Amino Acid Metabolism: 4, 4
- Polyprenyl Metabolism: 4, 1
- Valine, leucine and isoleucine degradation: 4, 4
- Glutamate metabolism: 4, 4
- Tyrosine metabolism: 3, 3
- Fatty Acid Degradation: 3, 8
- Riboflavin metabolism: 3, 3
- Amino Acid Metabolism: 3, 5
- Starch and sucrose metabolism: 3, 3
- Membrane bioenergetics: 3, 2
- Galactose metabolism: 3, 0
- Glyoxylate and dicarboxylate metabolism: 3, 5
- Transport, Outer Membrane: 3, 1
- Energy Metabolism: 3, 2
- NAD Metabolism: 3, 2
- Phenylalanine metabolism: 3, 6
- Aromatic Acid Breakdown: 2, 1
- Propanoate metabolism: 2, 10
- Butanoate metabolism: 2, 4
- Nucleotide Metabolism: 2, 2
- Purine synthesis: 2, 1
- Thiamine metabolism: 2, 1
- Glycerolipid metabolism: 2, 4
- Glycine, serine and threonine metabolism: 2, 3
- Alternate Carbon and Nitrogen source, Amines and Polyamines Metabolism: 2, 2
- Putative Transporters: 2, 2
- Secondary transporters: 2, 0
- Phosphate and sulfur: 2, 1
- Glucan Metabolism: 2, 1
- Glyoxylate Metabolism: 2, 1
- Glutathione metabolism: 2, 1
- Glycine, serine, alanine, and threonine metabolism: 2, 1
- Channel-type facilitator: 2, 3
- Fructose and mannose metabolism: 2, 2
- Sugar Metabolism: 2, 2
- Biomass and maintenance functions: 2, 3
- Amino acids and related molecules: 2, 1
- Gluconeogenesis: 2, 6
- Respiration: 2, 2
- Cofactor Metabolism: 2, 2
- Xylan Metabolism: 2, 1
- Benzoate degradation: 1, 2
- Urea cycle and metabolism of amino groups: 1, 1
- Aminosugars metabolism: 1, 1
- Carbohydrate Metabolism: 1, 1
- Transport of unknown mechanism: 1, 0
- IMP Biosynthesis: 1, 3
- Murein Recycling: 1, 2
- Ubiquinone Biosynthesis: 1, 1
- Cellulose Metabolism: 1, 0
- Pyrimidine metabolism: 1, 1
- Folate biosynthesis: 1, 0
- UTP/CTP de novo Synthesis: 1, 1
- Phenylacetyl-CoA pathway: 1, 3
- Methane metabolism: 1, 1
- Wood Ljungadhl Pathway: 1, 1
- Respiratory chain: 1, 2
- One carbon pool by folate: 1, 1
- Calvin cycle/Pentose phosphate pathway: 1, 1
- Terpenoid backbone biosynthesis: 1, 1
- Laminarine Metabolism: 1, 1
- Inositol phosphate metabolism: 1, 1
- 1 2 Propanediol Catabolism: 1, 1
- Inositol Metabolism: 1, 1
- Nicotinate and nicotinamide metabolism: 1, 1
- Purine metabolism: 1, 1
- Other: 1, 0
- Nitrite metabolism: 1, 1
- CoA Biosynthesis: 1, 1
- Vitamin B6 metabolism: 1, 2
- Pyridoxine Metabolism: 1, 1
- Nucleotides: 1, 3
- Cofactor and Prosthetic Group Metabolism: 1, 5
- Tryptophan metabolism: 1, 1
- Nucleotides and nucleic acids: 1, 0

Biomass reaction Biomass reaction: 0.000215957 10-Formyltetrahydrofolate + 0.497466 L-Alanine + 0.000215957 S-Adenosyl-L-methionine + 0.286451 L-Arginine + 0.233442 L-Asparagine + 0.233442 L-Aspartate + 52.4155 ATP + 0.00504062 Calcium + 0.00504062 Chloride + 0.000557809 Coenzyme A + 9.68419e-05 Co2+ + 0.129292 CTP + 0.000686609 Cu2+ + 0.0886878 L-Cysteine + 0.0253397 DATP + 0.0261638 DCTP + 0.0261638 DGTP + 0.0253397 DTTP + 0.000215957 Flavin adenine dinucleotide oxidized + 0.00650293 Fe2+ + 0.00756142 Fe3+ + 0.254849 L-Glutamine + 0.254849 L-Glutamate + 0.59329 Glycine + 0.208303 GTP + 47.0666 H2O + 0.0917461 L-Histidine + 0.281354 L-Isoleucine + 0.189029 Potassium + 0.436303 L-Leucine + 0.332324 L-Lysine + 0.148832 L-Methionine + 0.00840103 Magnesium + 0.000215957 5,10-Methylenetetrahydrofolate + 0.000669178 Mn2+ + 9.68419e-05 Menaquinol 8 + 0.00177318 Nicotinamide adenine dinucleotide + 0.000432883 Nicotinamide adenine dinucleotide phosphate + 0.179414 L-Phenylalanine + 0.214074 L-Proline + 0.000215957 Pyridoxal 5'-phosphate + 0.000215957 Riboflavin + 0.208977 L-Serine + 0.004201 Sulfate + 0.000215957 5,6,7,8-Tetrahydrofolate + 0.000215957 Thiamine diphosphate + 0.245675 L-Threonine + 0.0550478 L-Tryptophan + 0.133541 L-Tyrosine + 0.0968419 Undecaprenyl-diphospho-N-acetylmuramoyl-(N-acetylglucosamine)-L-ala-D-glu-meso-2,6-diaminopimeloyl-D-ala-D-ala + 0.139553 UTP + 0.409798 L-Valine + 0.000330231 Zinc => 52.2462 ADP + 52.2462 H+ + 52.242 Phosphate + 0.749462 Diphosphate